Terpenoid backbone biosynthesis - Stenella coeruleoalba (striped dolphin)
KEGG pathway scoo00900
Organism: Stenella coeruleoalba (striped dolphin)
Derived from the reference map by orthology, which does not show that the pathway is active here.
Only part of this genome's gene assignments is listed here.
Class: Metabolism > Metabolism of terpenoids and polyketides

## C10-C20 isoprenoid biosynthesis, non-plant eukaryotes (module M00367, complete in this genome)
Step 1: Dimethylallyl diphosphate + Isopentenyl diphosphate => Geranyl diphosphate. Dimethylallyl diphosphate + Isopentenyl diphosphate <=> Diphosphate + Geranyl diphosphate (R01658, EC 2.5.1.1). Catalysed by farnesyl diphosphate synthase: FDPS (307189095); geranylgeranyl diphosphate synthase, type III: GGPS1 (307175046), ACYUVP_006143 (307180870).
Step 2: Geranyl diphosphate + Isopentenyl diphosphate => trans,trans-Farnesyl diphosphate. Geranyl diphosphate + Isopentenyl diphosphate <=> Diphosphate + trans,trans-Farnesyl diphosphate (R02003, EC 2.5.1.10). Catalysed by farnesyl diphosphate synthase: FDPS; geranylgeranyl diphosphate synthase, type III: GGPS1, ACYUVP_006143.
Step 3: trans,trans-Farnesyl diphosphate + Isopentenyl diphosphate => Geranylgeranyl diphosphate. trans,trans-Farnesyl diphosphate + Isopentenyl diphosphate <=> Diphosphate + Geranylgeranyl diphosphate (R02061, EC 2.5.1.29). Catalysed by geranylgeranyl diphosphate synthase, type III: GGPS1, ACYUVP_006143.

## Further reactions
  (S)-3-Hydroxy-3-methylglutaryl-CoA => (R)-Mevalonate. (R)-Mevalonate + CoA + 2 NADP+ <=> (S)-3-Hydroxy-3-methylglutaryl-CoA + 2 NADPH + 2 H+ (R02082, EC 1.1.1.34). Catalysed by hydroxymethylglutaryl-CoA reductase (NADPH): HMGCR (307183164).
  (R)-Mevalonate => (R)-5-Phosphomevalonate. ATP + (R)-Mevalonate <=> ADP + (R)-5-Phosphomevalonate (R02245, EC 2.7.1.36). Catalysed by mevalonate kinase: MVK (307197004).
  (R)-5-Phosphomevalonate => (R)-5-Diphosphomevalonate. ATP + (R)-5-Phosphomevalonate <=> ADP + (R)-5-Diphosphomevalonate (R03245, EC 2.7.4.2). Catalysed by phosphomevalonate kinase: PMVK (307188365).
  trans,trans-Farnesyl diphosphate => ditrans,polycis-Polyprenyl diphosphate. trans,trans-Farnesyl diphosphate + n Isopentenyl diphosphate <=> ditrans,polycis-Polyprenyl diphosphate + n Diphosphate (R05556, EC 2.5.1.87). Catalysed by ditrans,polycis-polyprenyl diphosphate synthase: DHDDS (307183904); dehydrodolichyl diphosphate syntase complex subunit NUS1: NUS1 (307195674).
  trans,trans-Farnesyl diphosphate => S-Farnesyl protein. trans,trans-Farnesyl diphosphate + Protein-cysteine <=> S-Farnesyl protein + Diphosphate (R09844, EC 2.5.1.58). Catalysed by protein farnesyltransferase subunit beta: ACYUVP_007683 (307182410); protein farnesyltransferase/geranylgeranyltransferase type-1 subunit alpha: FNTA (307179580).
  Protein C-terminal S-farnesyl-L-cysteine => Protein C-terminal S-farnesyl-L-cysteine methyl ester. S-Adenosyl-L-methionine + Protein C-terminal S-farnesyl-L-cysteine <=> S-Adenosyl-L-homocysteine + Protein C-terminal S-farnesyl-L-cysteine methyl ester (R04496, EC 2.1.1.100). Catalysed by protein-S-isoprenylcysteine O-methyltransferase: ICMT (307175473).

## Modules complete in this genome
  C10-C20 isoprenoid biosynthesis, non-plant eukaryotes (M00367)
